Organism: Vigna radiata
Source: PlantRegMap
Method: promoter scan with the factor's binding motif, no further support

Genes with the motif in their promoter (104):
Vradi0007s01060 Vradi0007s02550 Vradi0023s00750 Vradi0073s00230 Vradi0129s00250 Vradi0153s00190 Vradi0160s00040 Vradi0165s00150 Vradi0167s00140 Vradi0170s00180 Vradi01g02520 Vradi01g04290 Vradi01g05250 Vradi01g07010 Vradi01g10800 Vradi01g11420 Vradi01g12110 Vradi0222s00080 Vradi02g00040 Vradi02g02150 Vradi02g03330 Vradi02g05870 Vradi02g07260 Vradi02g08720 Vradi02g11340
Vradi02g13800 Vradi0300s00060 Vradi0335s00040 Vradi0359s00020 Vradi0367s00010 Vradi0386s00040 Vradi03g00120 Vradi03g01080 Vradi03g03030 Vradi03g06190 Vradi03g07590 Vradi03g08180 Vradi0410s00030 Vradi0421s00090 Vradi04g10180 Vradi04g11510 Vradi05g02520 Vradi05g06300 Vradi05g06380 Vradi05g10150 Vradi05g12120 Vradi05g12350 Vradi05g12610 Vradi05g16270 Vradi06g00110
Vradi06g07610 Vradi06g07620 Vradi06g10060 Vradi06g10680 Vradi06g11110 Vradi06g11770 Vradi06g12550 Vradi07g01100 Vradi07g03800 Vradi07g05010 Vradi07g10350 Vradi07g13460 Vradi07g13510 Vradi07g14820 Vradi07g23540 Vradi07g27580 Vradi07g28750 Vradi08g02700 Vradi08g03750 Vradi08g04180 Vradi08g04630 Vradi08g05370 Vradi08g06680 Vradi08g06890 Vradi08g08080
Vradi08g10820 Vradi08g11460 Vradi08g13240 Vradi08g14270 Vradi08g14480 Vradi08g14740 Vradi08g16650 Vradi08g18710 Vradi08g19130 Vradi08g20400 Vradi09g00200 Vradi09g03480 Vradi09g04200 Vradi09g06930 Vradi09g07320 Vradi09g07750 Vradi10g03160 Vradi10g04410 Vradi10g05600 Vradi10g10850 Vradi10g13240 Vradi11g01020 Vradi11g02340 Vradi11g02710 Vradi11g03800
Vradi11g04460 Vradi11g05350 Vradi11g06490 Vradi11g09430

Regulon: Vradi10g08780 targets
